L-tryptophan degradation via kynurenine pathway in Nonomuraea solani

Class: Amino-acid degradation. Proteins placed by automatic annotation (unreviewed entries).

Sub-pathway: L-kynurenine from L-tryptophan
Step 1 of 2: tryptophan 2,3-dioxygenase (EC 1.13.11.11). Genes: kynA (SAMN05444920_103756, A0A1H6BYK6), kynA (SAMN05444920_118218, A0A1H6EW04)
  L-tryptophan + O2 = N-formyl-L-kynurenine [RHEA:24536]
